MapMan bin: Enzyme classification > EC_1 oxidoreductases > EC_1.13 oxidoreductase acting on single donor with incorporation of molecular oxygen (oxygenase)
Species: Olea europaea
Database: MapMan bin assignment (PLAZA 5.0)
Identifier: 50.1.12
Parent bin: Enzyme classification > EC_1 oxidoreductases

Genes assigned to this bin (8):
Oeu003662.1, Oeu012719.1, Oeu039747.1, Oeu047033.1, Oeu020848.1, Oeu023387.1, Oeu055817.1, Oeu039694.1
